7-cyano-7-deazaguanine biosynthesis in Candidatus Endomicrobiellum trichonymphae

Class: Purine metabolism. Proteins placed by automatic annotation (unreviewed entries).

Member: 6-carboxytetrahydropterin synthase (EC 4.1.2.50). Genes: TGRD_668 (B1GYR9), ATZ36_02295 (A0A1E5IFF5), ATZ36_06765 (A0A1E5IJ00), ATZ36_14730 (A0A1E5IMN6)
  7,8-dihydroneopterin 3'-triphosphate + H2O = 6-carboxy-5,6,7,8-tetrahydropterin + triphosphate + acetaldehyde + 2 H(+) [RHEA:27966]
Member: 7-cyano-7-deazaguanine synthase (EC 6.3.4.20). Genes: queC (ATZ36_02300, A0A1E5IFU2)
  7-carboxy-7-carbaguanine + NH4(+) + 2 ATP = 7-cyano-7-carbaguanine + 2 AMP + 2 diphosphate + 2 H(+) [RHEA:27982]
